AGORA2 Pseudomonas fluorescens UK4: Exchange/demand reaction
Organism: Pseudomonas fluorescens UK4
158 reactions and 109 genes.
Reactions are grouped by the subsystem they have in other AGORA2 strains.

- ATP + H2O → ADP + H+ + phosphate in the cytoplasm. Demand for ATP, Cytosolic, no gene assigned. MetaNetX MNXR892.
- → DNA replication in the cytoplasm. DNA replication, encoded by Pseudomonas_fluorescens_UK4__.RAST.CDS.2863 and Pseudomonas_fluorescens_UK4__.RAST.CDS.1675 and Pseudomonas_fluorescens_UK4__.RAST.CDS.2959 and Pseudomonas_fluorescens_UK4__.RAST.CDS.2082 and Pseudomonas_fluorescens_UK4__.RAST.CDS.3456 and (Pseudomonas_fluorescens_UK4__.RAST.CDS.3123 or Pseudomonas_fluorescens_UK4__.RAST.CDS.1681) and Pseudomonas_fluorescens_UK4__.RAST.CDS.1624 and Pseudomonas_fluorescens_UK4__.RAST.CDS.3571 and unknown genes and Pseudomonas_fluorescens_UK4__.RAST.CDS.4114 and Pseudomonas_fluorescens_UK4__.RAST.CDS.4111 and Pseudomonas_fluorescens_UK4__.RAST.CDS.4023 and Pseudomonas_fluorescens_UK4__.RAST.CDS.2081 and Pseudomonas_fluorescens_UK4__.RAST.CDS.1683 and Pseudomonas_fluorescens_UK4__.RAST.CDS.5400 and unknown gene and Pseudomonas_fluorescens_UK4__.RAST.CDS.4829 and Pseudomonas_fluorescens_UK4__.RAST.CDS.3569 and Pseudomonas_fluorescens_UK4__.RAST.CDS.2708 and Pseudomonas_fluorescens_UK4__.RAST.CDS.3568 and Pseudomonas_fluorescens_UK4__.RAST.CDS.1819 and unknown gene.
- → Protein biosynthesis in the cytoplasm. Protein biosynthesis, encoded by unknown gene and Pseudomonas_fluorescens_UK4__.RAST.CDS.2601 and Pseudomonas_fluorescens_UK4__.RAST.CDS.2899 and Pseudomonas_fluorescens_UK4__.RAST.CDS.2876 and Pseudomonas_fluorescens_UK4__.RAST.CDS.2506 and Pseudomonas_fluorescens_UK4__.RAST.CDS.4702 and Pseudomonas_fluorescens_UK4__.RAST.CDS.2887 and Pseudomonas_fluorescens_UK4__.RAST.CDS.2878 and Pseudomonas_fluorescens_UK4__.RAST.CDS.2593 and Pseudomonas_fluorescens_UK4__.RAST.CDS.2894 and Pseudomonas_fluorescens_UK4__.RAST.CDS.1465 and Pseudomonas_fluorescens_UK4__.RAST.CDS.2892 and Pseudomonas_fluorescens_UK4__.RAST.CDS.2872 and Pseudomonas_fluorescens_UK4__.RAST.CDS.2902 and Pseudomonas_fluorescens_UK4__.RAST.CDS.4022 and Pseudomonas_fluorescens_UK4__.RAST.CDS.2877 and Pseudomonas_fluorescens_UK4__.RAST.CDS.1828 and Pseudomonas_fluorescens_UK4__.RAST.CDS.2891 and Pseudomonas_fluorescens_UK4__.RAST.CDS.2126 and (Pseudomonas_fluorescens_UK4__.RAST.CDS.2873 or Pseudomonas_fluorescens_UK4__.RAST.CDS.4621) and Pseudomonas_fluorescens_UK4__.RAST.CDS.1470 and Pseudomonas_fluorescens_UK4__.RAST.CDS.2596 and Pseudomonas_fluorescens_UK4__.RAST.CDS.3384 and Pseudomonas_fluorescens_UK4__.RAST.CDS.2881 and Pseudomonas_fluorescens_UK4__.RAST.CDS.2883 and Pseudomonas_fluorescens_UK4__.RAST.CDS.2868 and Pseudomonas_fluorescens_UK4__.RAST.CDS.3385 and Pseudomonas_fluorescens_UK4__.RAST.CDS.1466 and Pseudomonas_fluorescens_UK4__.RAST.CDS.2504 and Pseudomonas_fluorescens_UK4__.RAST.CDS.4814 and Pseudomonas_fluorescens_UK4__.RAST.CDS.4754 and Pseudomonas_fluorescens_UK4__.RAST.CDS.2895 and Pseudomonas_fluorescens_UK4__.RAST.CDS.2911 and Pseudomonas_fluorescens_UK4__.RAST.CDS.4449 and Pseudomonas_fluorescens_UK4__.RAST.CDS.3578 and Pseudomonas_fluorescens_UK4__.RAST.CDS.2884 and Pseudomonas_fluorescens_UK4__.RAST.CDS.2879 and unknown gene and Pseudomonas_fluorescens_UK4__.RAST.CDS.1136 and Pseudomonas_fluorescens_UK4__.RAST.CDS.2886 and Pseudomonas_fluorescens_UK4__.RAST.CDS.3585 and Pseudomonas_fluorescens_UK4__.RAST.CDS.2904 and Pseudomonas_fluorescens_UK4__.RAST.CDS.1971 and Pseudomonas_fluorescens_UK4__.RAST.CDS.2706 and Pseudomonas_fluorescens_UK4__.RAST.CDS.2870 and (Pseudomonas_fluorescens_UK4__.RAST.CDS.2505 or Pseudomonas_fluorescens_UK4__.RAST.CDS.148 or Pseudomonas_fluorescens_UK4__.RAST.CDS.3314) and Pseudomonas_fluorescens_UK4__.RAST.CDS.1527 and Pseudomonas_fluorescens_UK4__.RAST.CDS.2890 and Pseudomonas_fluorescens_UK4__.RAST.CDS.1468 and Pseudomonas_fluorescens_UK4__.RAST.CDS.2600 and Pseudomonas_fluorescens_UK4__.RAST.CDS.2882 and unknown gene and Pseudomonas_fluorescens_UK4__.RAST.CDS.2903 and Pseudomonas_fluorescens_UK4__.RAST.CDS.2871 and Pseudomonas_fluorescens_UK4__.RAST.CDS.4146 and Pseudomonas_fluorescens_UK4__.RAST.CDS.1467 and Pseudomonas_fluorescens_UK4__.RAST.CDS.3579 and (Pseudomonas_fluorescens_UK4__.RAST.CDS.4025 or Pseudomonas_fluorescens_UK4__.RAST.CDS.2304) and Pseudomonas_fluorescens_UK4__.RAST.CDS.2526 and Pseudomonas_fluorescens_UK4__.RAST.CDS.2255 and Pseudomonas_fluorescens_UK4__.RAST.CDS.2958 and Pseudomonas_fluorescens_UK4__.RAST.CDS.4773 and Pseudomonas_fluorescens_UK4__.RAST.CDS.2880 and Pseudomonas_fluorescens_UK4__.RAST.CDS.2520 and Pseudomonas_fluorescens_UK4__.RAST.CDS.2875 and Pseudomonas_fluorescens_UK4__.RAST.CDS.2893 and (Pseudomonas_fluorescens_UK4__.RAST.CDS.2351 or Pseudomonas_fluorescens_UK4__.RAST.CDS.1082) and Pseudomonas_fluorescens_UK4__.RAST.CDS.2885 and Pseudomonas_fluorescens_UK4__.RAST.CDS.4751 and Pseudomonas_fluorescens_UK4__.RAST.CDS.2898 and Pseudomonas_fluorescens_UK4__.RAST.CDS.4831 and Pseudomonas_fluorescens_UK4__.RAST.CDS.4143 and Pseudomonas_fluorescens_UK4__.RAST.CDS.2888 and Pseudomonas_fluorescens_UK4__.RAST.CDS.4144 and Pseudomonas_fluorescens_UK4__.RAST.CDS.1188 and Pseudomonas_fluorescens_UK4__.RAST.CDS.2889 and Pseudomonas_fluorescens_UK4__.RAST.CDS.2521.
- → RNA transcription in the cytoplasm. RNA transcription, encoded by unknown gene and Pseudomonas_fluorescens_UK4__.RAST.CDS.2343 and unknown gene and Pseudomonas_fluorescens_UK4__.RAST.CDS.2900 and Pseudomonas_fluorescens_UK4__.RAST.CDS.4753 and Pseudomonas_fluorescens_UK4__.RAST.CDS.5382 and Pseudomonas_fluorescens_UK4__.RAST.CDS.2901 and unknown gene and Pseudomonas_fluorescens_UK4__.RAST.CDS.4445 and Pseudomonas_fluorescens_UK4__.RAST.CDS.2960 and Pseudomonas_fluorescens_UK4__.RAST.CDS.2953 and Pseudomonas_fluorescens_UK4__.RAST.CDS.2869 and Pseudomonas_fluorescens_UK4__.RAST.CDS.3567.
Boundary reactions, cytoplasm, leaves the system: 4-Hydroxy-benzyl alcohol; 5-deoxyribose; 5-Methylthio-D-ribose.
Boundary reactions, extracellular, both ways: 1,5-Diaminopentane; meso-2,6-Diaminoheptanedioate; 2-Hydroxyphenylacetate; (3,4-dihydroxyphenyl)acetate; 4-Aminobutanoate; Malonate; L-cysteate(1-); Acetate; Acetoacetate; N-acetyl-D-glucosamine; Adenine; Adenosylcobalamin; 2-Oxoglutarate; D-alanine; L-alanine; L-alanyl-L-aspartate; L-alanyl-L-glutamine; L-alanyl-L-glutamate; L-alanylglycine; L-alanyl-L-histidine; L-alanyl-L-leucine; L-alanyl-L-threonine; Allantoin; L-arabinose; Arbutin; L-arginine; L-asparagine; arsenite; arsenate; L-aspartate; (R)-3-hydroxybutyrate; Butyrate; butanesulfonate; benzoate; Benzamide; calcium(2+); Cob(I)alamin; Cob(II)alamin; Cadmium; L-cysteinylglycine; Choline; Citrate; Chloride; Carbon dioxide; Co2+; cytosine; Cu2+; Cyanate; 2-deoxy-D-ribose; Ethanolamine; ethanesulfonate; Fe2+; Fe3+; Formate; D-Fructose; Fumarate; D-Galactose; D-Galactonate; galactitol; D-Glucosamine; glycolaldehyde; D-glucose; D-gluconate; L-glutamate; Glycyl-L-asparagine; Glycyl-L-aspartate; glycine betaine; Glycerol; Glycerol 3-phosphate; Gly-Cys; Glycyl-L-glutamine; Glycyl-L-glutamate; Glycylleucine; Glycyl-L-methionine; Glycylphenylalanine; Glycylproline; Glycyl-L-tyrosine; proton; Water; Hexadecanoate (n-C16:0); hexanesulfonate; Hg2+; L-histidine; Hypoxanthine; L-isoleucine; Indole; Isethionic acid; potassium; D-lactate; L-lactate; L-leucine; L-lysine; L-malate; Maltose; Maltohexaose; maltotriose; D-Mannose; D-Methionine; L-methionine; L-methionyl-L-alanine; L-methionine-R-sulfoxide; L-Methionine Sulfoxide; magnesium; Mn2+; D-Mannitol; 3-(n-Morpholino)Propanesulfonic Acid; Menaquinone 7; methanesulfonate; Sodium; Ammonium; NMN; Nitrite; Nitrate; O2; octadecanoate (n-C18:0); Ornithine; oxalate(2-); Lead; L-phenylalanine; Protoheme; hydrogenphosphate; Propionate; Diphosphate; L-proline; Putrescine; Pyruvate; D-ribose; Riboflavin; L-Rhamnose; Salicin; D-glucitol; L-serine; sulfate; Spermidine; Succinate; Sucrose; sulfoacetate; Taurine; Thiamin; Trehalose; L-tryptophan; thiosulfate(2-); tetradecanoate (n-C14:0); L-tyrosine; uracil; Urea; L-valine; Xanthine; aldehydo-D-xylose; Zinc.
Boundary reactions, cytoplasm, both ways: Produced biomass.